Organism: Rattus norvegicus (translated from human by orthology)
Evidence: text mining, prediction, high-throughput screens or automatic expansion of pathway diagrams; not curated as such by hand

Text-mined or predicted regulation:
- Igf1r (Insulin-like growth factor 1 receptor) acts on [this gene product] [NetworKIN; PMID 17570479]
- Sp1 (Transcription factor Sp1) induces transcription of [this gene product] [ExTRI, GEREDB, RegNetwork, TRED, DoRothEA confidence D; PMID 14976041, 16518416]
- A6HIJ2 induces transcription of [this gene product] [ExTRI; PMID 18549798]
- A6HJ62 induces transcription of [this gene product] [ExTRI; PMID 16289657]
- Transcription factors without a cited paper, each regulates transcription of [this gene product]: A0A8I5ZMQ8, Egr1, Hnf4a [PAZAR, DoRothEA confidence D]; A0A8I6GBK7, Adnp, Foxp2, Zfp1007l1, Zfp273l-ps1 [ReMap, DoRothEA confidence D]; Jun [RegNetwork, TRED, DoRothEA confidence D]

Target: Jak3
Identifier: Q63272
Protein name: Tyrosine-protein kinase JAK3